Organism: Flavobacterium caseinilyticum. Proteins placed by automatic annotation (unreviewed entries).

Member: long-chain-fatty-acyl-CoA reductase (EC 1.2.1.50). Genes: E0F89_11690 (A0A4V2YTX5)
  a long-chain fatty aldehyde + NADP(+) + CoA = a long-chain fatty acyl-CoA + NADPH + H(+) [RHEA:15437]

Pathway: fatty acid reduction for biolumincescence (lipid metabolism) in Flavobacterium caseinilyticum.
